Organism: Oryza sativa Japonica Group
Source: MapMan bin assignment (MapMan store resource 541)

Genes assigned to this bin (3):
- LOC4348232 (NEDD8-conjugating enzyme Ubc12)
- LOC4346713 (NEDD8-conjugating enzyme Ubc12)
- LOC4345411 (NEDD8-conjugating enzyme Ubc12)

MapMan bin: Protein homeostasis > ubiquitin-proteasome system > ubiquitin-fold protein conjugation > RUB/NEDD8 conjugation (neddylation) > RUB conjugation E2 protein (RCE1)
Identifier: 19.2.2.3.3
Parent bin: Protein homeostasis > ubiquitin-proteasome system > ubiquitin-fold protein conjugation > RUB/NEDD8 conjugation (neddylation)
